One subsystem of AGORA2 Bacteroides uniformis ERR2230141, a genome-scale metabolic model of Bacteroides uniformis ERR2230141, version 2.01: 12 reactions and 11 genes.

1. 3-deoxy-D-arabino-heptulosonate 7-phosphate synthetase, EC 4.1.2.15
   D-Erythrose 4-phosphate + Water + Phosphoenolpyruvate -> 2-Dehydro-3-deoxy-D-arabino-heptonate 7-phosphate + hydrogenphosphate  (cytosol)
   Genes: unknown gene and ERR2230141.contigs.RAST.CDS.803 and unknown gene

2. 3-dehydroquinate synthase, EC 4.2.3.4
   2-Dehydro-3-deoxy-D-arabino-heptonate 7-phosphate -> 3-Dehydroquinate + hydrogenphosphate  (cytosol)
   Genes: ERR2230141.contigs.RAST.CDS.456

3. 3-dehydroquinate dehydratase, irreversible, EC 4.2.1.10
   3-Dehydroquinate -> 3-Dehydroshikimate + Water  (cytosol)
   Genes: ERR2230141.contigs.RAST.CDS.3365

4. shikimate dehydrogenase, EC 1.1.1.25
   3-Dehydroshikimate + proton + Nicotinamide adenine dinucleotide phosphate - reduced <-> Nicotinamide adenine dinucleotide phosphate + Shikimate  (cytosol)
   Genes: ERR2230141.contigs.RAST.CDS.3086

5. shikimate kinase, EC 2.7.1.71
   ATP + Shikimate -> ADP + proton + Shikimate 5-phosphate  (cytosol)
   Genes: ERR2230141.contigs.RAST.CDS.2767

6. 3-phosphoshikimate 1-carboxyvinyltransferase, EC 2.5.1.19
   Phosphoenolpyruvate + Shikimate 5-phosphate <-> 5-O-(1-Carboxyvinyl)-3-phosphoshikimate + hydrogenphosphate  (cytosol)
   Genes: ERR2230141.contigs.RAST.CDS.1935

7. chorismate synthase, EC 4.2.3.5
   5-O-(1-Carboxyvinyl)-3-phosphoshikimate -> chorismate + hydrogenphosphate  (cytosol)
   Genes: ERR2230141.contigs.RAST.CDS.4220

8. L-arogenate:2-oxoglutarate aminotransferase, EC 2.6.1.57
   L-Arogenate + Oxaloacetate <-> L-aspartate + Prephenate  (cytosol)
   Genes: ERR2230141.contigs.RAST.CDS.804 or ERR2230141.contigs.RAST.CDS.2797

9. prephenate dehydratase, EC 4.2.1.51
   proton + Prephenate -> Carbon dioxide + Water + keto-phenylpyruvate  (cytosol)
   Genes: ERR2230141.contigs.RAST.CDS.805

10. indolepyruvate ferredoxin oxidoreductase (phenylpyvurate), EC 1.2.7.8
   Coenzyme A + Oxidized ferredoxin + proton + keto-phenylpyruvate <-> Carbon dioxide + Reduced ferredoxin + phenylacetyl-CoA(4-)  (cytosol)

11. phenylacetate-CoA ligase, EC 6.2.1.30
   ATP + Coenzyme A + phenylacetate <-> AMP + phenylacetyl-CoA(4-) + Diphosphate  (cytosol)

12. Phenylalanine Transaminase, EC 2.6.1.1, 2.6.1.42, 2.6.1.5, 2.6.1.57, 2.6.1.58, 2.6.1.9
   2-Oxoglutarate + L-phenylalanine <-> L-glutamate + keto-phenylpyruvate  (cytosol)
   Genes: ERR2230141.contigs.RAST.CDS.804 or (ERR2230141.contigs.RAST.CDS.2797 and ERR2230141.contigs.RAST.CDS.3899)

Subsystem: Phenylalanine metabolism